Glyoxylate cycle in Sphingomonas rhizophila

Class: Carbohydrate metabolism. Proteins placed by automatic annotation (unreviewed entries).

Sub-pathway: (S)-malate from isocitrate
Step 2 of 2: malate synthase (EC 2.3.3.9). Genes: aceB (H9L12_11845, A0A7G9SAM6)
  glyoxylate + acetyl-CoA + H2O = (S)-malate + CoA + H(+) [RHEA:18181]
